Organism: Yersinia pestis CO92
Source: YPES214092Cyc 21.5 (computationally predicted pathway/genome database)

Reaction steps:
1. ATP + L-methionine + H2O => S-adenosyl-L-methionine + phosphate + diphosphate (EC 2.5.1.6)
   enzyme: S-adenosylmethionine synthetase, encoded by metK (YPO0931)
2. S-adenosyl-L-methionine + a demethylated methyl donor => S-adenosyl-L-homocysteine + a methylated methyl donor (EC 2.1.1)
   no enzyme is linked to this step in the database
3. S-adenosyl-L-homocysteine + H2O => S-ribosyl-L-homocysteine + adenine (EC 3.2.2.9)
   enzyme: 5'-methylthioadenosine/S-adenosylhomocysteine nucleosidase, encoded by mtn (YPO3384)
4. S-ribosyl-L-homocysteine => L-homocysteine + (S)-4,5-dihydroxypentan-2,3-dione (EC 4.4.1.21)
   enzyme: S-ribosylhomocysteinase, encoded by luxS (YPO3300)
5. 5-methyltetrahydropteroyl tri-L-glutamate + L-homocysteine => tetrahydropteroyl tri-L-glutamate + L-methionine (EC 2.1.1.14)
   enzyme: 5-methyltetrahydropteroyltriglutamate-- homocysteine S-methyltransferase, encoded by metE (YPO3788)

Genes (4): metK, mtnN, luxS, metE

This is the pathway S-adenosyl-L-methionine cycle I

Identifier: PWY-6151
Synonyms: SAM cycle; activated methyl cycle; AMC
Pathway class: S-adenosyl-L-methionine cycle
Sub-pathways: S-adenosyl-L-methionine biosynthesis
Evidence: computational
